hydroxylated mugineic acid phytosiderophore biosynthesis

Organism: Zea mays Ky21
Source: MaizeGDB_E2P2_Ky21 E2P2 pathway table (computationally predicted pathway/genome database)

Identifier: PWY-5925
Synonyms: MA biosynthesis
Pathway class: Siderophore and Metallophore Biosynthesis
Linked pathways: 2'-deoxymugineate -> 2'-deoxymugineic acid phytosiderophore biosynthesis
Expected taxonomic range: Poales
Expected taxonomic range: Poales
References: PMID 11117263, 8061321, 11346963, 9952442

Summary (from the reference record of this pathway):
Graminaceous plants use the chelating method for iron absorption also referred to as Fe(III)-phytosiderophore transport or strategy II Fe-uptake. Fe-chelating compounds are secreted into the rhizopshere, these compounds have six coordination sites (3 -COOH, 2 -NH and 1 -OH) that bind to Fe. These compounds are called mugineate family siderophores and seven compounds have been identified. Extensive biochemical and physiological studies have resulted in the entire pathway being worked out along with the corresponding genes being cloned [PMID 8061321]. Variations in the amounts of phytosiderophore secreted leading to increased tolerance in some species allows the possibility of engineering the critical enzymes into non-resistant species[PMID 11346963]. Hordeum vulgare secretes very high amounts of mugineate's including the hydroxylated ones 3-epihydroxy-2'-deoxymugineate and 3-epihydroxymugineate and is also the most resistant to Fe-deficieny [PMID 9952442].

Reactions in order:
1. 2'-deoxymugineate + 2-oxoglutarate + dioxygen => H+ + mugineate + succinate + CO2 (EC 1.14.11.24; 1.14.11.24-RXN)
   enzyme: 2'-deoxymugineic-acid 2'-dioxygenase, encoded by Zm00031ab121240, Zm00031ab142840, Zm00031ab198710, Zm00031ab275720, Zm00031ab323040, Zm00031ab371340
2. mugineate + 2-oxoglutarate + dioxygen => 3-epihydroxymugineate + succinate + CO2 (EC 1.14.11.25; RXN-7982)
   no enzyme is linked to this step in the database
3. 2'-deoxymugineate + 2-oxoglutarate + dioxygen => 3-epihydroxy-2'-deoxymugineate + succinate + CO2 + H+ (EC 1.14.11.25; RXN-7983)
   no enzyme is linked to this step in the database

Genes (6): Zm00031ab121240, Zm00031ab142840, Zm00031ab198710, Zm00031ab275720, Zm00031ab323040, Zm00031ab371340
